Organism: Pseudomonas duriflava. Proteins placed by automatic annotation (unreviewed entries).

Sub-pathway: XMP from IMP
Step 1 of 1: IMP dehydrogenase (EC 1.1.1.205). Genes: guaB (IQ22_01386, A0A562QFE3)
  IMP + NAD(+) + H2O = XMP + NADH + H(+) [RHEA:11708]

Pathway: XMP biosynthesis via de novo pathway (purine metabolism) in Pseudomonas duriflava.
